1-deoxy-D-xylulose 5-phosphate biosynthesis in Anaerorhabdus furcosa

Class: Metabolic intermediate biosynthesis. Proteins placed by automatic annotation (unreviewed entries).

Sub-pathway: 1-deoxy-D-xylulose 5-phosphate from D-glyceraldehyde 3-phosphate and pyruvate
Step 1 of 1: 1-deoxy-D-xylulose-5-phosphate synthase (EC 2.2.1.7). Genes: dxs (SAMN02745191_1995, A0A1T4PFI3)
  D-glyceraldehyde 3-phosphate + pyruvate + H(+) = 1-deoxy-D-xylulose 5-phosphate + CO2 [RHEA:12605]
